Dioxin degradation - Sutcliffiella horikoshii
KEGG pathway bhk00621
Organism: Sutcliffiella horikoshii (Prokaryotes > Bacteria > Bacilli > Sutcliffiella)
Genes are placed on KEGG's reference pathway by orthology. The organism may not use every step.
Class: Metabolism > Xenobiotics biodegradation and metabolism

Dioxins and dioxin-like compounds, including PCDDs, PCDFs and PCBs, are persistent organic pollutants (POPs) that are resistant to environmental degradation. However, POPs can be degraded by certain microorganisms with acquisition of a novel set of enzymes, such as biphenyl degradation by Paraburkholderia xenovorans LB400 involving four novel enzymes encoded in operon-like structures. DDT, another POP, and carbazol are also known to be degraded in similar pathways.

## Reactions
- 2-Hydroxy-2,4-pentadienoate => 4-Hydroxy-2-oxopentanoate. 2-Hydroxy-2,4-pentadienoate + H2O <=> 4-Hydroxy-2-oxopentanoate (R02601, EC 4.2.1.80). Catalysed by 2-keto-4-pentenoate hydratase: B4U37_13945.
- 4-Hydroxy-2-oxopentanoate => Pyruvate + Acetaldehyde. Acetaldehyde + Pyruvate <=> 4-Hydroxy-2-oxopentanoate (R00750, EC 4.1.3.39). Catalysed by 4-hydroxy 2-oxovalerate aldolase: B4U37_13935.
- Acetaldehyde => Acetyl-CoA. Acetaldehyde + CoA + NAD+ <=> Acetyl-CoA + NADH + H+ (R00228, EC 1.2.1.10). Catalysed by acetaldehyde/propanal dehydrogenase: B4U37_13940.
- 2-Hydroxymuconate <=> gamma-Oxalocrotonate (R03966, EC 5.3.2.6). Catalysed by 4-oxalocrotonate tautomerase: B4U37_13925, B4U37_20630.
- gamma-Oxalocrotonate => 2-Hydroxy-2,4-pentadienoate. gamma-Oxalocrotonate <=> 2-Hydroxy-2,4-pentadienoate + CO2 (R02602, EC 4.1.1.77). Catalysed by 2-oxo-3-hexenedioate decarboxylase: B4U37_13930.
